Retinol metabolism in Phocaeicola faecalis
Subsystem of 2786956.3 (emmamglass/ProbioticsAndWomensHealth), a genome-scale metabolic model of Phocaeicola faecalis. It holds 3 reactions and 3 genes.
The model file names no subsystems; reactions are grouped by the subsystem or pathway that their identifiers have in BiGG, VMH, KEGG or MetaCyc, so a group may be only a fragment of its pathway.
Gene identifiers with a prefix, such as bdh:GV66_10115, appear to be sequence matches in KEGG and can belong to other species.

1. rxn11894 (rxn11894_c), EC 1.1.1.-
   9-cis-Retinol + NADP <=> 9-cis-Retinal + NADPH + H+  (cytosol)
   Genes: bdh:GV66_10115

2. Retinol: Nadp+ Oxidoreductase (rxn33016_c), EC 1.1.1.-, 1.1.1.300
   Retinol + NADP <=> Retinal + NADPH + H+  (cytosol)
   Genes: bdh:GV66_10115

3. Retinol Dehydrogenase (rxn32074_c), EC 1.1.1.1, 1.1.1.105
   NAD + Retinol <=> NADH + H+ + Retinal  (cytosol)
   Genes: bvu:BVU_0760 or bfr:BF1290

Genes: bdh:GV66_10115, bvu:BVU_0760, bfr:BF1290